MapMan bin: Protein modification > phosphorylation > STE protein kinase superfamily > protein kinase (MAPKK)
Species: Chara braunii
Database: MapMan bin assignment (PLAZA 5.0)
Identifier: 18.4.2.1
Parent bin: Protein modification > phosphorylation > STE protein kinase superfamily

Genes assigned to this bin (3):
- CBR_g21977
- CBR_g38176
- CBR_g34886
